Malonyl-CoA biosynthesis in Thiothrix nivea DSM 5205

Class: Lipid metabolism. Proteins placed by automatic annotation (unreviewed entries).

Sub-pathway: malonyl-CoA from acetyl-CoA
Step 1 of 1: biotin carboxylase (EC 6.3.4.14). Genes: Thini_0136 (A0A656H9U8)
  N(6)-biotinyl-L-lysyl-[protein] + hydrogencarbonate + ATP = N(6)-carboxybiotinyl-L-lysyl-[protein] + ADP + phosphate + H(+) [RHEA:13501]
Step 1 of 1: acetyl-CoA carboxytransferase (EC 2.1.3.15). Genes: accA (Thini_1490, A0A656HCK7), accD (Thini_1344, A0A656HER0)
  N(6)-carboxybiotinyl-L-lysyl-[protein] + acetyl-CoA = N(6)-biotinyl-L-lysyl-[protein] + malonyl-CoA [RHEA:54728]
